superpathway of L-isoleucine biosynthesis I

Organism: Humulus lupulus
Source: HopCyc enzyme list, placed on PMN pathways by enzyme name (computationally predicted pathway/genome database)

Reaction steps:
[L-aspartate biosynthesis]
1. oxaloacetate + L-glutamate <=> L-aspartate + 2-oxoglutarate (EC 2.6.1.1; ASPAMINOTRANS-RXN)
   enzyme: aspartate transaminase, encoded by 000401F.G13, 002957F.G15, 002417F.G2, 004195F.G1, 006102F.G12, 006032F.G1, 006039F.G2, 000217F.G25, 002410F.G10, 000518F.G8, 000518F.G29, 008123F.G13, 000401F.G19, 000304F.G27, 000419F.G20, 000032F.G84
[L-homoserine biosynthesis]
2. L-aspartate + ATP => L-aspartyl-4-phosphate + ADP (EC 2.7.2.4; ASPARTATEKIN-RXN)
   enzyme: aspartate kinase, encoded by 005193F.G1, 001737F.G33, 001354F.G29, 001342F.G6, 004136F.G30
3. L-aspartyl-4-phosphate + NADPH + H+ <=> L-aspartate 4-semialdehyde + phosphate + NADP+ (EC 1.2.1.11; ASPARTATE-SEMIALDEHYDE-DEHYDROGENASE-RXN)
   enzyme: aspartate-semialdehyde dehydrogenase, encoded by 005973F.G8, 001262F.G10, 005973F.G3, 001262F.G30, 005973F.G19, 001262F.G1
4. L-aspartate 4-semialdehyde + NAD(P)H + H+ => L-homoserine + NAD(P)+ (EC 1.1.1.3; HOMOSERDEHYDROG-RXN)
   enzyme: homoserine dehydrogenase, encoded by 000412F.G35, 000195F.G4, 001342F.G6, 001342F.G7, 000412F.G37
[L-threonine biosynthesis]
5. L-homoserine + ATP => H+ + O-phospho-L-homoserine + ADP (EC 2.7.1.39; HOMOSERKIN-RXN)
   enzyme: homoserine kinase, encoded by 000291F.G40
6. O-phospho-L-homoserine + H2O => phosphate + L-threonine (EC 4.2.3.1; THRESYN-RXN)
   enzyme: threonine synthase, encoded by 002685F.G23
[L-isoleucine biosynthesis I (from threonine)]
7. L-threonine => (Z)-2-aminobutenoate + H2O (RXN-15122)
   enzyme: threonine deaminase, encoded by 001343F.G4, 006899F.G2
8. (Z)-2-aminobutenoate => 2-iminobutanoate (RXN-15121; spontaneous)
9. 2-iminobutanoate + H2O => 2-oxobutanoate + ammonium (EC 3.5.99.10; RXN-15123; spontaneous)
   follows step 7
10. H+ + pyruvate + 2-oxobutanoate => (S)-2-aceto-2-hydroxybutanoate + CO2 (EC 2.2.1.6; ACETOOHBUTSYN-RXN)
   no enzyme is linked to this step in the database
   follows step 7
11. H+ + (S)-2-aceto-2-hydroxybutanoate + NADPH => (R)-2,3-dihydroxy-3-methylpentanoate + NADP+ (EC 1.1.1.86; ACETOOHBUTREDUCTOISOM-RXN)
   no enzyme is linked to this step in the database
12. (R)-2,3-dihydroxy-3-methylpentanoate => (3S)-3-methyl-2-oxopentanoate + H2O (EC 4.2.1.9; DIHYDROXYMETVALDEHYDRAT-RXN)
   no enzyme is linked to this step in the database
13. L-glutamate + (3S)-3-methyl-2-oxopentanoate => L-isoleucine + 2-oxoglutarate (EC 2.6.1.42; BRANCHED-CHAINAMINOTRANSFERILEU-RXN)
   no enzyme is linked to this step in the database

Genes (35): 000401F.G13, 002957F.G15, 002417F.G2, 004195F.G1, 006102F.G12, 006032F.G1, 006039F.G2, 000217F.G25, 002410F.G10, 000518F.G8, 000518F.G29, 008123F.G13, 000401F.G19, 000304F.G27, 000419F.G20, 000032F.G84, 005193F.G1, 001737F.G33, 001354F.G29, 001342F.G6, 004136F.G30, 005973F.G8, 001262F.G10, 005973F.G3, 001262F.G30, 005973F.G19, 001262F.G1, 000412F.G35, 000195F.G4, 001342F.G7, 000412F.G37, 000291F.G40, 002685F.G23, 001343F.G4, 006899F.G2

Identifier: PWY-3001
Pathway class: L-isoleucine Biosynthesis
Sub-pathways: L-isoleucine biosynthesis I (from threonine); L-threonine biosynthesis; L-homoserine biosynthesis; L-aspartate biosynthesis
Linked pathways: oxaloacetate -> TCA cycle I (prokaryotic)
Evidence in the reference record: computational

Summary (from the reference record of this pathway):
In AraCyc: This pathway has been computationally predicted to exist in Arabidopsis thaliana and has been filtered through a preliminary screen of human curation, during which it was assessed, based on various cues found in the literature (e.g.: chemical compounds found in Arabidopsis; mention of pathway/reactions), that the pathway might be relevant in Arabidopsis. Nevertheless, its existence in Arabidopsis requires to be experimentally ascertained. Further curation will ensue to confirm the first pass of validation.
